MapMan bin: Lipid metabolism > glycerolipid biosynthesis > triacylglycerol > phospholipid:diacylglycerol acyltransferase activities > phospholipid:diacylglycerol acyltransferase (PDAT)
Species: Aegilops tauschii
Database: MapMan bin assignment (PLAZA 5.0)
Identifier: 5.2.3.2.1
Parent bin: Lipid metabolism > glycerolipid biosynthesis > triacylglycerol > phospholipid:diacylglycerol acyltransferase activities

Genes assigned to this bin (1):
- AET5Gv20507000
